EIF5A hypusination in Metarhizium robertsii ARSEF 23

Class: Protein modification. Proteins placed by automatic annotation (unreviewed entries).

Member: deoxyhypusine monooxygenase (EC 1.14.99.29). Genes: LIA1 (MAA_06384, E9F2I6)
  [eIF5A protein]-deoxyhypusine + AH2 + O2 = [eIF5A protein]-hypusine + A + H2O [RHEA:14101]
